One subsystem of KBase model GCF_000018425.1, a genome-scale metabolic model of Candidatus Desulforudis audaxviator MP104C: 7 reactions and 6 genes.
The model file names no subsystems; reactions are grouped by the subsystem or pathway that their identifiers have in BiGG, VMH, KEGG or MetaCyc, so a group may be only a fragment of its pathway.

reaction | equation | compartment | EC | gene rule | PMID
Undecaprenyl-diphosphate phosphohydrolase | H2O + Bactoprenyl diphosphate => Phosphate + 2 H+ + Undecaprenylphosphate | cytosol | 3.6.1.27 | DAUD_RS04205 | -
UDPMurAc(oyl-L-Ala-D-gamma-Glu-L-Lys-D-Ala-D-Ala):undecaprenyl-phosphate phospho-N-acetylmuramoyl-pentapeptide-transferase | Undecaprenylphosphate + UDPMurAc(oyl-L-Ala-D-gamma-Glu-L-Lys-D-Ala-D-Ala) <=> UMP + MurAc(oyl-L-Ala-D-gamma-Glu-L-Lys-D-Ala-D-Ala)-diphospho- undecaprenol | cytosol | 2.7.8.13 | DAUD_RS07280 | -
UDP-N-acetylmuramoyl-L-alanyl-gamma-D-glutamyl-meso-2,6-diaminopimeloyl-D-alanyl-D-alanine:undecaprenyl-phosphate phospho-N-acetylmuramoyl-pentapeptide-transferase | Undecaprenylphosphate + UDP-N-acetylmuramoyl-L-alanyl-D-glutamyl-6-carboxy-L-lysyl-D-alanyl- D-alanine <=> UMP + Undecaprenyl-diphospho-N-acetylmuramoyl-L-alanyl-D-glutamyl-meso-2-6-diaminopimeloyl-D-alanyl-D-alanine | cytosol | 2.7.8.13 | DAUD_RS07280 | -
UDP-N-acetyl-D-glucosamine:undecaprenyl-diphospho-N-acetylmuramoyl-L-alanyl-gamma-D-glutamyl-meso-2,6-diaminopimeloyl-D-alanyl-D-alanine 4-beta-N-acetylglucosaminlytransferase | UDP-N-acetylglucosamine + Undecaprenyl-diphospho-N-acetylmuramoyl-L-alanyl-D-glutamyl-meso-2-6-diaminopimeloyl-D-alanyl-D-alanine <=> UDP + Undecaprenyl-diphospho-N-acetylmuramoyl--N-acetylglucosamine-L-ala-D-glu-meso-2-6-diaminopimeloyl-D-ala-D-ala | cytosol | 2.4.1.227 | DAUD_RS07265 | -
Undecaprenyl-diphospho-N-acetylmuramoyl-(N-acetylglucosamine)- | ATP + NH3 + Undecaprenyl-diphospho-N-acetylmuramoyl--N-acetylglucosamine-L-ala-D-glu-meso-2-6-diaminopimeloyl-D-ala-D-ala => ADP + Phosphate + H+ + Undecaprenyl-diphospho-N-acetylmuramoyl-(N-acetylglucosamine)-L-alanyl-D-glutaminyl-meso-2,6-diaminopimeloyl-D-alanyl-D-alanine | cytosol | 6.3.1.2 | DAUD_RS10265 and DAUD_RS10285 and DAUD_RS10300 | -
UDP-N-acetyl-D-glucosamine:N-acetyl-alpha-D-muramyl(oyl-L-Ala-gamma-D-Glu-L-Lys-D-Ala-D-Ala)-diphosphoundecaprenol 4-beta-N-acetylglucosaminlytransferase | UDP-N-acetylglucosamine + MurAc(oyl-L-Ala-D-gamma-Glu-L-Lys-D-Ala-D-Ala)-diphospho- undecaprenol <=> UDP + Undecaprenyl-diphospho-N-acetylmuramoyl-(N-acetylglucosamine)-L-alanyl-gamma-D-glutamyl-L-lysyl-D-alanyl-D-alanine | cytosol | 2.4.1.227 | DAUD_RS07265 | -
Undecaprenyl-diphospho-N-acetylmuramoyl-(N-acetylglucosamine)-L-alanyl-gamma-D-glutamyl-L-lysyl-D-alanyl-D-alanine:ammonia ligase (ADP-forming) | ATP + NH3 + Undecaprenyl-diphospho-N-acetylmuramoyl-(N-acetylglucosamine)-L-alanyl-gamma-D-glutamyl-L-lysyl-D-alanyl-D-alanine => ADP + Phosphate + H+ + Undecaprenyl-diphospho-N-acetylmuramoyl-(N-acetylglucosamine)-L-alanyl-D-isoglutaminyl-L-lysyl-D-alanyl-D-alanine | cytosol | 6.3.5.- | DAUD_RS10265 and DAUD_RS10285 and DAUD_RS10300 | -

Subsystem: Peptidoglycan biosynthesis